MapMan bin: RNA processing > pre-RNA splicing > spliceosome assembly and disassembly > assembly factor (GEMIN2)
Species: Lotus japonicus
Database: MapMan bin assignment (MapMan store resource 543)
Identifier: 16.1.5.2
Parent bin: RNA processing > pre-RNA splicing > spliceosome assembly and disassembly

Genes assigned to this bin (1):
- lotjagi5g1v0363000
